Pathway: Homologous recombination - Rhodophyticola porphyridii
KEGG pathway rpoh03440
Organism: Rhodophyticola porphyridii (Prokaryotes > Bacteria > Alphaproteobacteria > Rhodophyticola)
Projected from a reference pathway through KEGG orthologs, so not all of it need apply to this organism.
Only part of this genome's gene assignments is listed here.
Class: Genetic Information Processing > Replication and repair

## Genes
pnp (ABWH90_18265): polyribonucleotide nucleotidyltransferase [K00962; EC 2.7.7.8]
ruvC (ABWH90_13095): crossover junction endodeoxyribonuclease RuvC [K01159; EC 3.1.21.10]
dnaG (ABWH90_11660): DNA primase [K02316; EC 2.7.7.101]
polA (ABWH90_09715): DNA polymerase I [K02335; EC 2.7.7.7]
dnaE (ABWH90_13430): DNA polymerase III subunit alpha [K02337; EC 2.7.7.7]
dnaN (ABWH90_16090): DNA polymerase III subunit beta [K02338; EC 2.7.7.7]
ssb (ABWH90_09095): single-strand DNA-binding protein [K03111]
ruvB (ABWH90_13085): holliday junction DNA helicase RuvB [K03551; EC 5.6.2.4]
recA (ABWH90_08440): recombination protein RecA [K03553]
recO (ABWH90_00540): DNA repair protein RecO (recombination protein O) [K03584]
recF (ABWH90_16095): DNA replication and repair protein RecF [K03629]
recN (ABWH90_04185): DNA repair protein RecN (Recombination protein N) [K03631]
recQ (ABWH90_15530): ATP-dependent DNA helicase RecQ [K03654; EC 5.6.2.4]
recG (ABWH90_05660): ATP-dependent DNA helicase RecG [K03655; EC 5.6.2.4]
ABWH90_08245: UvrD-helicase domain-containing protein [K03657; EC 5.6.2.4]
recJ (ABWH90_02890): single-stranded-DNA-specific exonuclease [K07462; EC 3.1.-.-]
addA (ABWH90_15635): ATP-dependent helicase/nuclease subunit A [K16898; EC 5.6.2.4, 3.1.-.-]
